Organism: Ramlibacter tataouinensis TTB310, genome GCF_000215705.1 (Betaproteobacteria); 11 of 11 orthologous groups of one pathway present.

- IlvA, Threonine deaminase (COG1171; EC 4.3.1.19): RTA_RS00615 (WP_041675831.1, 399 aa), RTA_RS02700 (WP_013899843.1, 323 aa), RTA_RS10865 (WP_013901449.1, 321 aa), RTA_RS15500 (WP_013902370.1, 312 aa), RTA_RS18050 (WP_013902874.1, 514 aa)
  L-threonine = 2-oxobutanoate + NH4(+)
- IlvB, Acetolactate synthase large subunit (COG0028; EC 2.2.1.6): RTA_RS07320 (WP_013900750.1, 564 aa), RTA_RS08580 (WP_041675217.1, 574 aa), RTA_RS11760 (WP_013901626.1, 592 aa), RTA_RS12140 (WP_041675460.1, 566 aa), RTA_RS13780 (WP_013902026.1, 606 aa)
  2 pyruvate + H(+) = (2S)-2-acetolactate + CO2
- IlvH, Acetolactate synthase small subunit (COG0440; EC 2.2.1.6): RTA_RS11755 (WP_013901625.1, 163 aa)
  2 pyruvate + H(+) = (2S)-2-acetolactate + CO2
- IlvC, Ketol-acid reductoisomerase (COG0059; EC 1.1.1.86): RTA_RS11750 (WP_013901624.1, 338 aa)
  (1) (2R)-2,3-dihydroxy-3-methylbutanoate + NADP(+) = (2S)-2-acetolactate + NADPH + H(+). (2) (2R,3R)-2,3-dihydroxy-3-methylpentanoate + NADP(+) = (S)-2-ethyl-2-hydroxy-3-oxobutanoate + NADPH + H(+)
- IlvD, Dihydroxyacid dehydratase (COG0129; EC 4.2.1.9): RTA_RS00855 (WP_013899472.1, 566 aa), RTA_RS05810 (WP_041675095.1, 621 aa), RTA_RS05885 (WP_013900467.1, 580 aa), RTA_RS08295 (WP_013900939.1, 564 aa), RTA_RS17105 (WP_013902689.1, 585 aa)
  (2R)-2,3-dihydroxy-3-methylbutanoate = 3-methyl-2-oxobutanoate + H2O
- LeuA, Isopropylmalate synthase (COG0119; EC 2.3.3.13): RTA_RS03415 (WP_013899978.1, 306 aa), RTA_RS07300 (WP_013900746.1, 312 aa), RTA_RS11115 (WP_041675370.1, 319 aa), RTA_RS11735 (WP_013901621.1, 512 aa), RTA_RS11740 (WP_013901622.1, 565 aa)
  3-methyl-2-oxobutanoate + acetyl-CoA + H2O = (2S)-2-isopropylmalate + CoA + H(+)
- LeuC, 3-isopropylmalate dehydratase large subunit (COG0065; EC 4.2.1.33): RTA_RS09465 (WP_013901169.1, 420 aa), RTA_RS11090 (WP_013901494.1, 465 aa), RTA_RS14415 (WP_013902149.1, 483 aa), RTA_RS15000 (WP_041676473.1, 423 aa), RTA_RS20670 (WP_013900872.1, 464 aa)
  (2R,3S)-3-isopropylmalate = (2S)-2-isopropylmalate
- LeuD, 3-isopropylmalate dehydratase small subunit (COG0066; EC 4.2.1.33): RTA_RS07930 (WP_013900871.1, 193 aa), RTA_RS09460 (WP_013901168.1, 171 aa), RTA_RS11085 (WP_013901493.1, 208 aa), RTA_RS14420 (WP_013902150.1, 216 aa), RTA_RS14995 (WP_013902264.1, 164 aa)
  (2R,3S)-3-isopropylmalate = (2S)-2-isopropylmalate
- IlvE, Branched-chain amino acid aminotransferase (COG0115; EC 2.6.1.42): RTA_RS00915 (WP_013899484.1, 311 aa), RTA_RS01770 (WP_041674956.1, 295 aa)
  L-leucine + 2-oxoglutarate = 4-methyl-2-oxopentanoate + L-glutamate
- AspB, Alanine aminotransferase (COG0436; EC 2.6.1.2): RTA_RS07775 (WP_013900841.1, 397 aa), RTA_RS09940 (WP_013901261.1, 389 aa), RTA_RS10735 (WP_013901424.1, 398 aa), RTA_RS12310 (WP_013901735.1, 408 aa), RTA_RS13560 (WP_013901983.1, 434 aa), RTA_RS14990 (WP_013902263.1, 405 aa)
  L-alanine + 2-oxoglutarate = pyruvate + L-glutamate
- TyrB, Aromatic amino acid transferase (COG1448; EC 2.6.1.57): RTA_RS09400 (WP_013901156.1, 398 aa)
  an aromatic L-alpha-amino acid + 2-oxoglutarate = an aromatic oxo-acid + L-glutamate

Pathway or system: Isoleucine, leucine, valine biosynthesis.
